Sphingolipid metabolism in Lachancea mirantina

Class: Lipid metabolism. Proteins placed by automatic annotation (unreviewed entries).

Member: 3-dehydrosphinganine reductase (EC 1.1.1.102). Genes: LAMI_0H10682G (A0A1G4KGX5)
  sphinganine + NADP(+) = 3-oxosphinganine + NADPH + H(+) [RHEA:22640]
Member: sphingolipid 8-(E)-desaturase (EC 1.14.19.18). Genes: LAMI_0D08834G (A0A1G4JD81)
  an N-acylsphing-4-enine + 2 Fe(II)-[cytochrome b5] + O2 + 2 H(+) = a (4E,8E)-4-sphinga-4,8-dienine ceramide + 2 Fe(III)-[cytochrome b5] + 2 H2O [RHEA:46280]
Member: sphingolipid 4-desaturase (EC 1.14.19.17). Genes: LAMI_0C05490G (A0A1G4J307)
  an N-acylsphinganine + 2 Fe(II)-[cytochrome b5] + O2 + 2 H(+) = an N-acylsphing-4-enine + 2 Fe(III)-[cytochrome b5] + 2 H2O [RHEA:46544]
Other members. Genes: LAMI_0E14224G (A0A1G4JRF0)
